A KEGG organism pathway
Organism: Priestia aryabhattai (Prokaryotes > Bacteria > Bacilli > Priestia)
Genes are placed on KEGG's reference pathway by orthology. The organism may not use every step.
Only part of this genome's gene assignments is listed here.

Reactions:
- Urea => CO2. Urea + H2O <=> CO2 + 2 Ammonia (R00131, EC 3.5.1.5). Catalysed by urease subunit alpha: ureC (I5S86_13055).
- Urea => HCO3-. Urea + 2 H2O <=> HCO3- + 2 Ammonia (R13420, EC 3.5.1.5). Catalysed by urease subunit alpha: ureC.

Name of this pathway: Atrazine degradation - Priestia aryabhattai
KEGG pathway parh00791
Class: Metabolism > Xenobiotics biodegradation and metabolism
